Isopentenyl diphosphate biosynthesis via DXP pathway in Lawsonibacter faecis

Class: Isoprenoid biosynthesis. Proteins placed by automatic annotation (unreviewed entries).

Sub-pathway: isopentenyl diphosphate from 1-deoxy-D-xylulose 5-phosphate
Step 1 of 6: 1-deoxy-D-xylulose-5-phosphate reductoisomerase (EC 1.1.1.267). Genes: dxr (H8S62_02930, A0A8J6JH21)
  2-C-methyl-D-erythritol 4-phosphate + NADP(+) = 1-deoxy-D-xylulose 5-phosphate + NADPH + H(+) [RHEA:13717]
Step 2 of 6: 2-C-methyl-D-erythritol 4-phosphate cytidylyltransferase (EC 2.7.7.60). Genes: ispD (H8S62_12950, A0A8J6MH13)
  2-C-methyl-D-erythritol 4-phosphate + CTP + H(+) = 4-CDP-2-C-methyl-D-erythritol + diphosphate [RHEA:13429]
Step 3 of 6: 4-(cytidine 5'-diphospho)-2-C-methyl-D-erythritol kinase (EC 2.7.1.148). Genes: ispE (H8S62_11900, A0A8J6JKI4)
  4-CDP-2-C-methyl-D-erythritol + ATP = 4-CDP-2-C-methyl-D-erythritol 2-phosphate + ADP + H(+) [RHEA:18437]
Step 4 of 6: 2-C-methyl-D-erythritol 2,4-cyclodiphosphate synthase (EC 4.6.1.12). Genes: ispF (H8S62_12955, A0A8J6MDL4)
  4-CDP-2-C-methyl-D-erythritol 2-phosphate = 2-C-methyl-D-erythritol 2,4-cyclic diphosphate + CMP [RHEA:23864]
Step 5 of 6: (E)-4-hydroxy-3-methylbut-2-enyl-diphosphate synthase (flavodoxin) (EC 1.17.7.3). Genes: ispG (H8S62_02920, A0A8J6MBK7)
  (2E)-4-hydroxy-3-methylbut-2-enyl diphosphate + oxidized [flavodoxin] + H2O + 2 H(+) = 2-C-methyl-D-erythritol 2,4-cyclic diphosphate + reduced [flavodoxin] [RHEA:43604]
Step 6 of 6: 4-hydroxy-3-methylbut-2-enyl diphosphate reductase (EC 1.17.7.4). Genes: ispH (H8S62_12940, A0A8J6JE82)
  isopentenyl diphosphate + 2 oxidized [2Fe-2S]-[ferredoxin] + H2O = (2E)-4-hydroxy-3-methylbut-2-enyl diphosphate + 2 reduced [2Fe-2S]-[ferredoxin] + 2 H(+) [RHEA:24488]
  dimethylallyl diphosphate + 2 oxidized [2Fe-2S]-[ferredoxin] + H2O = (2E)-4-hydroxy-3-methylbut-2-enyl diphosphate + 2 reduced [2Fe-2S]-[ferredoxin] + 2 H(+) [RHEA:24825]
